# Predicted complex CRTC2-CRTC3-EPN1-EPN2 and others
Organism: Homo sapiens
Complex Portal accession: CPX-20079

Components:
PHGDH (D-3-phosphoglycerate dehydrogenase, UniProt O43175)
EPN2 (Epsin-2, UniProt O95208)
CRTC2 (CREB-regulated transcription coactivator 2, UniProt Q53ET0)
CRTC3 (CREB-regulated transcription coactivator 3, UniProt Q6UUV7)
EPN3 (Epsin-3, UniProt Q9H201)
TNRC6B (Trinucleotide repeat-containing gene 6B protein, UniProt Q9UPQ9)
EPN1 (Epsin-1, UniProt Q9Y6I3)
NUMBL (Numb-like protein, UniProt Q9Y6R0)

hu.MAP: huMAP3_10033.1
Evidence: machine learning method evidence used in automatic assertion (ECO:0008004)